MapMan bin: Coenzyme metabolism > molybdenum cofactor biosynthesis > molybdenum ion insertion > bifunctional molybdopterin adenylyltransferase and molybdenumtransferase (CNX1)
Species: Pisum sativum
Database: MapMan bin assignment (PLAZA 5.0)
Identifier: 7.1.3.1
Parent bin: Coenzyme metabolism > molybdenum cofactor biosynthesis > molybdenum ion insertion

Genes assigned to this bin (1):
- Psat2g023160
